# Photosynthesis > photorespiration > glycine decarboxylase complex > aminomethyltransferase component T-protein

Organism: Salvia bowleyana
Source: MapMan bin assignment (PLAZA 5.0)

Genes assigned to this bin (1):
- SalBow8G0639

Identifier: 1.3.4.2
Parent bin: Photosynthesis > photorespiration > glycine decarboxylase complex
